Oxidative phosphorylation - Herbiconiux salviae
KEGG pathway hea00190
Organism: Herbiconiux salviae (Prokaryotes > Bacteria > Actinomycetota > Herbiconiux)
The steps and any description are KEGG's general ones. This genome's genes are matched to them by orthology.
Class: Metabolism > Energy metabolism

## Reactions
- Succinate + Quinone => Fumarate + Hydroquinone. Quinone + Succinate <=> Hydroquinone + Fumarate (R02164, EC 1.3.5.1). Catalysed by succinate dehydrogenase flavoprotein subunit: HL652_13225, HL652_15935; succinate dehydrogenase iron-sulfur subunit: HL652_13230; succinate dehydrogenase cytochrome b subunit: sdhC (HL652_13215); succinate dehydrogenase membrane anchor subunit: HL652_13220.

## Other genes on the map
- HL652_10435: FAD-dependent oxidoreductase [K03885; EC 1.6.5.9]
- HL652_17300: FAD-dependent oxidoreductase [K03885; EC 1.6.5.9]
- HL652_07065: Rieske 2Fe-2S domain-containing protein [K03890; EC 7.1.1.8]
- HL652_07060: ubiquinol-cytochrome c reductase cytochrome b subunit [K03891; EC 7.1.1.8]
- HL652_07070: c-type cytochrome [K03889; EC 7.1.1.8]
- HL652_07840: protoheme IX farnesyltransferase [K02257; EC 2.5.1.141]
- HL652_07045: cytochrome c oxidase subunit 4 [K27109; EC 7.1.1.9]
- HL652_07075: heme-copper oxidase subunit III [K02276; EC 7.1.1.9]
- ctaD (HL652_07040): cytochrome c oxidase subunit I [K02274; EC 7.1.1.9]
- coxB (HL652_07035): cytochrome c oxidase subunit II [K02275; EC 7.1.1.9]
- HL652_07835: heme A synthase [K02259; EC 1.17.99.9]
- HL652_04745: cytochrome ubiquinol oxidase subunit I [K00425; EC 7.1.1.7]
- cydB (HL652_04750): cytochrome d ubiquinol oxidase subunit II [K00426; EC 7.1.1.7]
- HL652_09065: F0F1 ATP synthase subunit alpha [K02111; EC 7.1.2.2, 7.2.2.1]
- atpD (HL652_09055): F0F1 ATP synthase subunit beta [K02112; EC 7.1.2.2, 7.2.2.1]
- HL652_09060: F0F1 ATP synthase subunit gamma [K02115]
- HL652_09070: F0F1 ATP synthase subunit delta [K02113]
- HL652_09050: F0F1 ATP synthase subunit epsilon [K02114]
- atpB (HL652_09085): F0F1 ATP synthase subunit A [K02108]
- HL652_09075: F0F1 ATP synthase subunit B [K02109]
- atpE (HL652_09080): ATP synthase F0 subunit C [K02110]
- HL652_00660: inorganic diphosphatase [K01507; EC 3.6.1.1]
- HL652_01730: RNA degradosome polyphosphate kinase [K00937; EC 2.7.4.1]
- ppk2 (HL652_06465): polyphosphate kinase 2 [K22468; EC 2.7.4.34]

## Modules complete in this genome
- Succinate dehydrogenase, prokaryotes (M00149)
- Cytochrome bc1 complex respiratory unit (M00151)
- Cytochrome c oxidase, prokaryotes (M00155)
- F-type ATPase, prokaryotes and chloroplasts (M00157)
